L-phenylalanine biosynthesis in Pseudoduganella lurida

Class: Amino-acid biosynthesis. Proteins placed by automatic annotation (unreviewed entries).

Sub-pathway: phenylpyruvate from prephenate
Step 1 of 1: prephenate dehydratase (EC 4.2.1.51); chorismate mutase (EC 5.4.99.5). Genes: IP91_02680 (A0A562R8R0)
  prephenate + H(+) = 3-phenylpyruvate + CO2 + H2O [RHEA:21648]
  chorismate = prephenate [RHEA:13897]
